DTDP-L-rhamnose biosynthesis in Brevibacillus borstelensis AK1

Class: Carbohydrate biosynthesis. Proteins placed by automatic annotation (unreviewed entries).

Other members. Genes: I532_05325 (M8DIZ5)
